N(7)-methylguanine-tRNA biosynthesis in Paraphoma chrysanthemicola

Class: tRNA modification. Proteins placed by automatic annotation (unreviewed entries).

Member: tRNA (guanine(46)-N(7))-methyltransferase (EC 2.1.1.33). Genes: TRM8 (FB567DRAFT_512580, A0A8K0RIG8)
  guanosine(46) in tRNA + S-adenosyl-L-methionine = N(7)-methylguanosine(46) in tRNA + S-adenosyl-L-homocysteine [RHEA:42708]
Other members. Genes: FB567DRAFT_549622 (A0A8K0VYJ4)
